Pathway: Pyrimidine metabolism - Cardiobacterium hominis
KEGG pathway chj00240
Organism: Cardiobacterium hominis (Prokaryotes > Bacteria > other Gammaproteobacteria > Cardiobacterium)
Derived from the reference map by orthology, which does not show that the pathway is active here.
Only part of this genome's gene assignments is listed here.
Class: Metabolism > Nucleotide metabolism

## Pyrimidine deoxyribonucleotide biosynthesis, UDP => dTTP (module M00938, complete in this genome)
(1) UDP => dUDP. dUDP + Thioredoxin disulfide + H2O <=> Thioredoxin + UDP (R02018, EC 1.17.4.1). Catalysed by ribonucleoside-diphosphate reductase alpha chain: nrdE (NCTC10426_01200); ribonucleoside-diphosphate reductase beta chain: nrdB (NCTC10426_01198).
(2) dUDP <=> dUTP. ATP + dUDP <=> ADP + dUTP (R02331, EC 2.7.4.6). Catalysed by nucleoside-diphosphate kinase: ndk (NCTC10426_01959).
(3) dUTP => dUMP. dUTP + H2O <=> dUMP + Diphosphate (R02100, EC 3.6.1.23). Catalysed by dUTP diphosphatase: dut (NCTC10426_01382).
(4) dUMP => dTMP. dUMP + 5,10-Methylenetetrahydrofolate <=> Dihydrofolate + dTMP (R02101, EC 2.1.1.45). Catalysed by thymidylate synthase: thyA (NCTC10426_01343).
(5) dTMP => dTDP. ATP + dTMP <=> ADP + dTDP (R02094, EC 2.7.4.9). Catalysed by dTMP kinase: tmk (NCTC10426_02412).
(6) dTDP <=> dTTP. ATP + dTDP <=> ADP + dTTP (R02093, EC 2.7.4.6). Catalysed by nucleoside-diphosphate kinase: ndk.

## Pyrimidine ribonucleotide biosynthesis, UMP => UDP/UTP,CDP/CTP (module M00052, complete in this genome)
(1) UMP <=> UDP. ATP + UMP <=> ADP + UDP (R00158, EC 2.7.4.22). Catalysed by uridylate kinase: pyrH (NCTC10426_02123).
(2) UDP <=> UTP. ATP + UDP <=> ADP + UTP (R00156, EC 2.7.4.6). Catalysed by nucleoside-diphosphate kinase: ndk.
(3) UTP => CTP. ATP + UTP + Ammonia <=> ADP + Orthophosphate + CTP (R00571, EC 6.3.4.2). Catalysed by CTP synthase: pyrG (NCTC10426_01168). Alternatively: ATP + UTP + L-Glutamine + H2O <=> ADP + Orthophosphate + CTP + L-Glutamate (R00573, EC 6.3.4.2). Catalysed by CTP synthase: pyrG.
(4) CTP <=> CDP. ATP + CDP <=> ADP + CTP (R00570, EC 2.7.4.6). Catalysed by nucleoside-diphosphate kinase: ndk.

## Deoxyribonucleotide biosynthesis, ADP/GDP/CDP/UDP => dATP/dGTP/dCTP/dUTP (module M00053, complete in this genome)
(1) ADP => dADP. dADP + Thioredoxin disulfide + H2O <=> Thioredoxin + ADP (R02017, EC 1.17.4.1). Catalysed by ribonucleoside-diphosphate reductase alpha chain: nrdE; ribonucleoside-diphosphate reductase beta chain: nrdB.
(2) dADP => dATP. ATP + dADP <=> ADP + dATP (R01137, EC 2.7.4.6). Catalysed by nucleoside-diphosphate kinase: ndk.
(3) New starting compound: GDP => dGDP. dGDP + Thioredoxin disulfide + H2O <=> GDP + Thioredoxin (R02019, EC 1.17.4.1). Catalysed by ribonucleoside-diphosphate reductase alpha chain: nrdE; ribonucleoside-diphosphate reductase beta chain: nrdB.
(4) dGDP => dGTP. ATP + dGDP <=> ADP + dGTP (R01857, EC 2.7.4.6). Catalysed by nucleoside-diphosphate kinase: ndk.
(5) New starting compound: CDP => dCDP. dCDP + Thioredoxin disulfide + H2O <=> Thioredoxin + CDP (R02024, EC 1.17.4.1). Catalysed by ribonucleoside-diphosphate reductase alpha chain: nrdE; ribonucleoside-diphosphate reductase beta chain: nrdB.
(6) dCDP <=> dCTP. ATP + dCDP <=> ADP + dCTP (R02326, EC 2.7.4.6). Catalysed by nucleoside-diphosphate kinase: ndk.
(7) New starting compound: UDP => dUDP. Reaction R02018 (nrdE, nrdB), as in step 1 of module M00938.
(8) dUDP <=> dUTP. Reaction R02331 (ndk), as in step 2 of module M00938.

## De novo pyrimidine biosynthesis, glutamine (+ PRPP) => UMP (module M00051, partly present)
(1) L-Glutamine => Carbamoyl phosphate. 2 ATP + L-Glutamine + HCO3- + H2O <=> 2 ADP + Orthophosphate + L-Glutamate + Carbamoyl phosphate (R00575, EC 6.3.5.5). Catalysed by carbamoyl-phosphate synthase large subunit: carB (NCTC10426_02049); carbamoyl-phosphate synthase small subunit: carA (NCTC10426_02106).
(2) Carbamoyl phosphate => N-Carbamoyl-L-aspartate. Carbamoyl phosphate + L-Aspartate <=> Orthophosphate + N-Carbamoyl-L-aspartate (R01397, EC 2.1.3.2). Catalysed by aspartate carbamoyltransferase catalytic subunit: pyrB (NCTC10426_01861).
(3) N-Carbamoyl-L-aspartate <=> (S)-Dihydroorotate. (S)-Dihydroorotate + H2O <=> N-Carbamoyl-L-aspartate (R01993, EC 3.5.2.3). Catalysed by dihydroorotase: pyrC (NCTC10426_02316).
(4) (S)-Dihydroorotate <=> Orotate. (S)-Dihydroorotate + Quinone <=> Orotate + Hydroquinone (R01868, EC 1.3.5.2). Catalysed by dihydroorotate dehydrogenase: pyrD (NCTC10426_01462).
(5) Orotate + 5-Phospho-alpha-D-ribose 1-diphosphate <=> Orotidine 5'-phosphate. Orotidine 5'-phosphate + Diphosphate <=> Orotate + 5-Phospho-alpha-D-ribose 1-diphosphate (R01870, EC 2.4.2.10). Catalysed by orotate phosphoribosyltransferase: pyrE (NCTC10426_00119).
(6) Orotidine 5'-phosphate => UMP. Orotidine 5'-phosphate <=> UMP + CO2 (R00965, EC 4.1.1.23). Catalysed by orotidine-5'-phosphate decarboxylase: pyrF (NCTC10426_01213).

## Further reactions
* 3-Oxopropanoate => 3-Hydroxypropanoate. 3-Hydroxypropanoate + NADP+ <=> 3-Oxopropanoate + NADPH + H+ (R09289, EC 1.1.1.-). Catalysed by 3-hydroxy acid dehydrogenase / malonic semialdehyde reductase: ydfG_2 (NCTC10426_01692).
* Uracil => UMP. UMP + Diphosphate <=> Uracil + 5-Phospho-alpha-D-ribose 1-diphosphate (R00966, EC 2.4.2.9). Catalysed by uracil phosphoribosyltransferase: upp (NCTC10426_00321).
* UMP => Uridine. UMP + H2O <=> Uridine + Orthophosphate (R00963, EC 3.1.3.5). Catalysed by 5'-nucleotidase: NCTC10426_01348; 5'/3'-nucleotidase: surE (NCTC10426_01914).
* dUMP => dUDP. ATP + dUMP <=> ADP + dUDP (R02098, EC 2.7.4.9). Catalysed by dTMP kinase: tmk.
* dUMP => Deoxyuridine. dUMP + H2O <=> Deoxyuridine + Orthophosphate (R02102, EC 3.1.3.5). Catalysed by 5'-nucleotidase: NCTC10426_01348; 5'/3'-nucleotidase: surE.
* dTMP => Thymidine. dTMP + H2O <=> Thymidine + Orthophosphate (R01569, EC 3.1.3.5). Catalysed by 5'-nucleotidase: NCTC10426_01348; 5'/3'-nucleotidase: surE.
* dTTP => dTMP. dTTP + H2O <=> dTMP + Diphosphate (R11323, EC 3.6.1.-). Catalysed by nucleoside triphosphate pyrophosphatase: maf (NCTC10426_00400).
* UTP => UMP. UTP + H2O <=> UMP + Diphosphate (R00662, EC 3.6.1.-). Catalysed by nucleoside triphosphate pyrophosphatase: maf.
* CTP => CMP. CTP + H2O <=> CMP + Diphosphate (R00515, EC 3.6.1.-). Catalysed by nucleoside triphosphate pyrophosphatase: maf.
* CMP => Cytidine. CMP + H2O <=> Cytidine + Orthophosphate (R00511, EC 3.1.3.5). Catalysed by 5'-nucleotidase: NCTC10426_01348; 5'/3'-nucleotidase: surE.
* CMP <=> CDP. ATP + CMP <=> ADP + CDP (R00512, EC 2.7.4.25). Catalysed by CMP/dCMP kinase: cmk (NCTC10426_00099).
* dCMP => Deoxycytidine. dCMP + H2O <=> Deoxycytidine + Orthophosphate (R01664, EC 3.1.3.5). Catalysed by 5'-nucleotidase: NCTC10426_01348; 5'/3'-nucleotidase: surE.
* dCMP <=> dCDP. ATP + dCMP <=> ADP + dCDP (R01665, EC 2.7.4.25). Catalysed by CMP/dCMP kinase: cmk.
* 2'-Deoxy-5-hydroxymethylcytidine-5'-diphosphate => 2'-Deoxy-5-hydroxymethylcytidine-5'-triphosphate. 2'-Deoxy-5-hydroxymethylcytidine-5'-diphosphate + ATP <=> 2'-Deoxy-5-hydroxymethylcytidine-5'-triphosphate + ADP (R00139, EC 2.7.4.6). Catalysed by nucleoside-diphosphate kinase: ndk.
* dCTP => dUTP. dCTP + H2O <=> dUTP + Ammonia (R02325, EC 3.5.4.13). Catalysed by dCTP deaminase: dcd (NCTC10426_01969).
* 3'-UMP => Uridine. 3'-UMP + H2O <=> Uridine + Orthophosphate (R01877, EC 3.1.3.6). Catalysed by 5'/3'-nucleotidase: surE.
* 3'-CMP => Cytidine. 3'-CMP + H2O <=> Cytidine + Orthophosphate (R02370, EC 3.1.3.6). Catalysed by 5'/3'-nucleotidase: surE.

## Modules complete in this genome
* Pyrimidine ribonucleotide biosynthesis, UMP => UDP/UTP,CDP/CTP (M00052)
* Deoxyribonucleotide biosynthesis, ADP/GDP/CDP/UDP => dATP/dGTP/dCTP/dUTP (M00053)
* Pyrimidine deoxyribonucleotide biosynthesis, UDP => dTTP (M00938)
